Lipopolysaccharide biosynthesis in Massilia litorea

Class: Bacterial outer membrane biogenesis. Proteins placed by automatic annotation (unreviewed entries).

Member: 3-deoxy-8-phosphooctulonate synthase (EC 2.5.1.55). Genes: kdsA (LPB04_11880, A0A7L9U0L9)
  D-arabinose 5-phosphate + phosphoenolpyruvate + H2O = 3-deoxy-alpha-D-manno-2-octulosonate-8-phosphate + phosphate [RHEA:14053]
